Organism: Anopheles farauti. Proteins placed by automatic annotation (unreviewed entries).

Sub-pathway: sn-glycerol 3-phosphate from glycerol
Step 1 of 1: glycerol kinase (EC 2.7.1.30). Genes: AFAF010117 (A0A182QH79)
  glycerol + ATP = sn-glycerol 3-phosphate + ADP + H(+) [RHEA:21644]

Not placed at a step:
Other members. Genes: AFAF001702 (A0A182Q2C4), AFAF015449 (A0A182QRJ9)

Pathway: glycerol degradation via glycerol kinase pathway (polyol metabolism) in Anopheles farauti.
